Ubiquinone biosynthesis in uncultured Woeseiaceae bacterium

Genome GCA_902167415.1 (Gammaproteobacteria); 1 of 9 orthologous groups present.

- UbiG, 2-polyprenyl-6-hydroxyphenol methylase (COG2227; EC 2.1.1.222): JTBB02_V1_10041 (VUX54862.1, 309 aa)
Not found in this genome: UbiC (COG3161), UbiA (COG0382), UbiD (COG0043), UbiX (COG0163), UbiH (COG0654), AarF (COG0661), COQ7 (COG2941), COQ4 (COG5031)
